Upstream protein: A0A8I6A8Y6
Organism: Rattus norvegicus (translated from human by orthology)
Modification: phosphorylation
Evidence: text mining, prediction, high-throughput screens or automatic expansion of pathway diagrams; not curated as such by hand; the effect may be indirect

Proteins and sites reported downstream:
1. Mtor: Ser2448 [REACH; PMID 22415777]